L-cysteine biosynthesis in Zasmidium cellare ATCC 36951

Class: Amino-acid biosynthesis. Proteins placed by automatic annotation (unreviewed entries).

Sub-pathway: L-cysteine from L-homocysteine and L-serine
Step 1 of 2: cystathionine beta-synthase (EC 4.2.1.22). Genes: M409DRAFT_25320 (A0A6A6CET7)
  L-homocysteine + L-serine = L,L-cystathionine + H2O [RHEA:10112]
